Propanoate metabolism - Rhodopseudomonas boonkerdii
KEGG pathway rbk00640
Organism: Rhodopseudomonas boonkerdii (Prokaryotes > Bacteria > Alphaproteobacteria > Rhodopseudomonas)
Projected from a reference pathway through KEGG orthologs, so not all of it need apply to this organism.
Class: Metabolism > Carbohydrate metabolism

Propanoyl-CoA metabolism, propanoyl-CoA => succinyl-CoA (module M00741, complete in this genome):
(1) Propanoyl-CoA => (S)-Methylmalonyl-CoA. ATP + Propanoyl-CoA + HCO3- <=> ADP + Orthophosphate + (S)-Methylmalonyl-CoA (R01859, EC 6.4.1.3). Catalysed by propionyl-CoA carboxylase alpha subunit: E0H22_11455; propionyl-CoA carboxylase beta subunit: E0H22_16555; acetyl-CoA/propionyl-CoA/long-chain acyl-CoA carboxylase, biotin carboxylase, biotin carboxyl carrier protein: E0H22_25270.
(2) (S)-Methylmalonyl-CoA <=> (R)-Methylmalonyl-CoA. (R)-Methylmalonyl-CoA <=> (S)-Methylmalonyl-CoA (R02765, EC 5.1.99.1). Catalysed by methylmalonyl-CoA/ethylmalonyl-CoA epimerase: mce (E0H22_12790).
(3) (R)-Methylmalonyl-CoA <=> Succinyl-CoA (R00833, EC 5.4.99.2). Catalysed by methylmalonyl-CoA mutase: E0H22_17895, E0H22_17910.

Further reactions:
  Propenoyl-CoA <=> 3-Hydroxypropionyl-CoA. 3-Hydroxypropionyl-CoA <=> Propenoyl-CoA + H2O (R03045, EC 4.2.1.17). Catalysed by enoyl-CoA hydratase: E0H22_09735; 3-hydroxyacyl-CoA dehydrogenase / enoyl-CoA hydratase / 3-hydroxybutyryl-CoA epimerase: E0H22_03025, E0H22_22245.
  3-Oxopropanoate => Acetyl-CoA. 3-Oxopropanoate + CoA + NAD+ <=> Acetyl-CoA + CO2 + NADH + H+ (R00705, EC 1.2.1.18, 1.2.1.27). Catalysed by malonate-semialdehyde dehydrogenase (acetylating) / methylmalonate-semialdehyde dehydrogenase: E0H22_15995.
  3-Oxopropanoate => Acetyl-CoA. 3-Oxopropanoate + CoA + NADP+ <=> Acetyl-CoA + CO2 + NADPH + H+ (R00706, EC 1.2.1.18). Catalysed by malonate-semialdehyde dehydrogenase (acetylating) / methylmalonate-semialdehyde dehydrogenase: E0H22_15995.
  Propanoyl-CoA <=> Propionyladenylate. Propionyladenylate + CoA <=> AMP + Propanoyl-CoA (R00926, EC 6.2.1.1, 6.2.1.17). Catalysed by acetyl-CoA synthetase: E0H22_25305, acs (E0H22_01080), E0H22_15975, E0H22_19910; propionyl-CoA synthetase: E0H22_05175.
  Propionyladenylate <=> Propanoate. ATP + Propanoate <=> Diphosphate + Propionyladenylate (R01354, EC 6.2.1.1, 6.2.1.17). Catalysed by acetyl-CoA synthetase: E0H22_25305, acs, E0H22_15975, E0H22_19910; propionyl-CoA synthetase: E0H22_05175.
  Propanoate <=> Propanoyl-CoA. ATP + Propanoate + CoA <=> ADP + Orthophosphate + Propanoyl-CoA (R00920, EC 6.2.1.13). Catalysed by acetate---CoA ligase (ADP-forming): E0H22_04865.
  Enzyme N6-(dihydrolipoyl)lysine => Enzyme N6-(lipoyl)lysine. Enzyme N6-(dihydrolipoyl)lysine + NAD+ <=> Enzyme N6-(lipoyl)lysine + NADH + H+ (R07618, EC 1.8.1.4). Catalysed by dihydrolipoyl dehydrogenase: E0H22_00920, lpdA (E0H22_13115).
  Propenoyl-CoA => Propanoyl-CoA. Propanoyl-CoA + NADP+ <=> Propenoyl-CoA + NADPH + H+ (R00919, EC 1.3.1.-). Catalysed by acrylyl-CoA reductase (NADPH): E0H22_04415.
  3-Oxopropanoate <=> beta-Alanine. L-Alanine + 3-Oxopropanoate <=> Pyruvate + beta-Alanine (R00907, EC 2.6.1.18). Catalysed by beta-alanine--pyruvate transaminase: E0H22_16960.
  beta-Alanine <=> 3-Oxopropanoate. beta-Alanine + 2-Oxoglutarate <=> 3-Oxopropanoate + L-Glutamate (R00908, EC 2.6.1.19). Catalysed by 4-aminobutyrate aminotransferase / (S)-3-amino-2-methylpropionate transaminase / 5-aminovalerate transaminase: gabT (E0H22_20025).
  Acetyl-CoA => Malonyl-CoA. ATP + Acetyl-CoA + HCO3- <=> ADP + Orthophosphate + Malonyl-CoA (R00742, EC 6.4.1.2). Catalysed by acetyl-CoA carboxylase, biotin carboxylase subunit: accC (E0H22_15190); acetyl-CoA carboxylase carboxyl transferase subunit alpha: E0H22_04735; acetyl-CoA carboxylase carboxyl transferase subunit beta: E0H22_01850; acetyl-CoA carboxylase biotin carboxyl carrier protein: accB (E0H22_15185); acetyl-CoA/propionyl-CoA/long-chain acyl-CoA carboxylase, biotin carboxylase, biotin carboxyl carrier protein: E0H22_25270.
  Malonyl-CoA => Acetyl-CoA. Malonyl-CoA <=> Acetyl-CoA + CO2 (R00233, EC 4.1.1.9). Catalysed by malonyl-CoA decarboxylase: E0H22_16405.
  (S)-Methylmalonate semialdehyde => Propanoyl-CoA. (S)-Methylmalonate semialdehyde + CoA + NAD+ <=> Propanoyl-CoA + CO2 + NADH + H+ (R00935, EC 1.2.1.27). Catalysed by malonate-semialdehyde dehydrogenase (acetylating) / methylmalonate-semialdehyde dehydrogenase: E0H22_15995.
  Succinate <=> Succinyl-CoA. ATP + Succinate + CoA <=> ADP + Orthophosphate + Succinyl-CoA (R00405, EC 6.2.1.5). Catalysed by succinyl-CoA synthetase alpha subunit: sucD (E0H22_00865); succinyl-CoA synthetase beta subunit: E0H22_00860.

Modules complete in this genome:
  Propanoyl-CoA metabolism, propanoyl-CoA => succinyl-CoA (M00741)
